One subsystem of EMBL GEMs Mycobacterium fallax DSM 44179, a genome-scale metabolic model of Mycobacterium fallax DSM 44179: 4 reactions and 4 genes.
The model file names no subsystems; reactions are grouped by the subsystem or pathway that their identifiers have in BiGG, VMH, KEGG or MetaCyc, so a group may be only a fragment of its pathway.

1. NADH dehydrogenase
   3 H+ [cytosol] + Nicotinamide adenine dinucleotide - reduced [cytosol] + Ubiquinone [cytosol] => Nicotinamide adenine dinucleotide [cytosol] + 2 H+ [extracellular space] + Ubiquinol [cytosol]
   Genes: WP_085093447.1

2. Succinate dehydrogenase cytochrome b
   Flavin adenine dinucleotide reduced + Ubiquinone => Flavin adenine dinucleotide oxidized + Ubiquinol  (cytosol)
   Genes: WP_085095336.1

3. Rubredoxin oxidoreductase
   Nicotinamide adenine dinucleotide - reduced + 2 Rubredoxin oxidized => H+ + Nicotinamide adenine dinucleotide + 2 Rubredoxin reduced  (cytosol)
   Genes: WP_085094949.1 and WP_085095221.1

4. Rubredoxin oxygen reductase
   4 H+ + O2 + 4 Rubredoxin reduced => 2 H2O + 4 Rubredoxin oxidized  (cytosol)

Subsystem: Energy Metabolism